L-valine degradation in Trogon melanurus

Class: Amino-acid degradation. Proteins placed by automatic annotation (unreviewed entries).

Member: 3-hydroxyisobutyryl-CoA hydrolase (EC 3.1.2.4). Genes: Hibch (TROMEL_R09462, A0A7L0E965)
  3-hydroxy-2-methylpropanoyl-CoA + H2O = 3-hydroxy-2-methylpropanoate + CoA + H(+) [RHEA:20888]
